Pathway: Phosphotransferase system (PTS) - Lysinibacillus louembei
KEGG pathway llb02060
Organism: Lysinibacillus louembei (Prokaryotes > Bacteria > Bacilli > Lysinibacillus)
The steps and any description are KEGG's general ones. This genome's genes are matched to them by orthology.
Class: Environmental Information Processing > Membrane transport

The phosphoenolpyruvate (PEP)-dependent phosphotransferase system (PTS) is a major mechanism used by bacteria for uptake of carbohydrates, particularly hexoses, hexitols, and disaccharides, where the source of energy is from PEP. The PTS consists of two general components, enzyme I (EI) and histidine phosphocarrier protein (HPr), and of membrane-bound sugar specific permeases (enzymes II). Each enzyme II (EII) complex consists of one or two hydrophobic integral membrane domains (domains C and D) and two hydrophilic domains (domains A and B). EII complexes may exist as distinct proteins or as a single multidomain protein. The PTS catalyzes the uptake of carbohydrates and their conversion into their respective phosphoesters during transport. There are four successive phosphoryl transfers in the PTS. Initial autophosphorylation of EI, using PEP as a substrate, is followed by transfer of the phosphoryl group from EI to HPr. EIIA catalyzes the self-phosphoryl transfer from HPr after which the phosphoryl group is transferred to histidine or cysteine residues of EIIB. The sugar is transported through the membrane-bound EIIC and is phosphorylated by the appropriate sugar-specific EIIB.

## Interactions and regulation (reference wiring, genes placed by orthology)
* ptsP activates R6U77_13255 [ptsH] by phosphorylation.
* R6U77_13255 [ptsH] activates nagE, the complex of R6U77_13395 [celB] + R6U77_13385 [celA] + R6U77_13390 [celC] and R6U77_16000 [cmtB]/R6U77_16010 [mtlA] by phosphorylation.
* nagE is linked to N-Acetyl-D-glucosamine 6-phosphate (relation type not given).
* R6U77_16000 [cmtB]/R6U77_16010 [mtlA] is linked to D-Mannitol 1-phosphate (relation type not given).
* The complex of R6U77_13395 [celB] + R6U77_13385 [celA] + R6U77_13390 [celC] is linked to N,N'-Diacetylchitobiose 6'-phosphate/6-Phospho-beta-D-glucosyl-(1,4)-D-glucose (relation type not given).
* pfkB is linked to beta-D-Fructose 1,6-bisphosphate (relation type not given).
* N-Acetyl-D-glucosamine is linked to nagE (relation type not given).
* Mannitol is linked to R6U77_16000 [cmtB]/R6U77_16010 [mtlA] (relation type not given).
* Cellobiose/Chitobiose is linked to the complex of R6U77_13395 [celB] + R6U77_13385 [celA] + R6U77_13390 [celC] (relation type not given).

## Genes
* ptsP (R6U77_13260): phosphoenolpyruvate--protein phosphotransferase [K08483; EC 2.7.3.9]
* R6U77_13255: HPr family phosphocarrier protein [K02784]
* nagE (R6U77_13240): N-acetylglucosamine-specific PTS transporter subunit IIBC [K02804; EC 2.7.1.193]
* R6U77_16000: PTS sugar transporter subunit IIA [K02798; EC 2.7.1.197]
* R6U77_16010: PTS mannitol transporter subunit IICB [K02800; EC 2.7.1.197]
* R6U77_13390: PTS lactose/cellobiose transporter subunit IIA [K02759; EC 2.7.1.196, 2.7.1.205]
* R6U77_13385: PTS sugar transporter subunit IIB [K02760; EC 2.7.1.196, 2.7.1.205]
* R6U77_13395: PTS sugar transporter subunit IIC [K02761]
* pfkB (R6U77_08735): 1-phosphofructokinase [K00882; EC 2.7.1.56]
